IMP biosynthesis via de novo pathway in Flavobacterium micromati

Class: Purine metabolism. Proteins placed by automatic annotation (unreviewed entries).

Sub-pathway: IMP from 5-formamido-1-(5-phospho-D-ribosyl)imidazole-4-carboxamide
Step 1 of 1: IMP cyclohydrolase (EC 3.5.4.10); phosphoribosylaminoimidazolecarboxamide formyltransferase (EC 2.1.2.3). Genes: purH (SAMN05444372_111145, A0A1M5NNV3)
  IMP + H2O = 5-formamido-1-(5-phospho-D-ribosyl)imidazole-4-carboxamide [RHEA:18445]
  (6R)-10-formyltetrahydrofolate + 5-amino-1-(5-phospho-beta-D-ribosyl)imidazole-4-carboxamide = 5-formamido-1-(5-phospho-D-ribosyl)imidazole-4-carboxamide + (6S)-5,6,7,8-tetrahydrofolate [RHEA:22192]

Sub-pathway: N(1)-(5-phospho-D-ribosyl)glycinamide from 5-phospho-alpha-D-ribose 1-diphosphate
Step 2 of 2: phosphoribosylamine--glycine ligase (EC 6.3.4.13). Genes: purD (SAMN05444372_107156, A0A1M5L0C7)
  5-phospho-beta-D-ribosylamine + glycine + ATP = N(1)-(5-phospho-beta-D-ribosyl)glycinamide + ADP + phosphate + H(+) [RHEA:17453]

Sub-pathway: N(2)-formyl-N(1)-(5-phospho-D-ribosyl)glycinamide from N(1)-(5-phospho-D-ribosyl)glycinamide (10-formyl THF route)
Step 1 of 1: phosphoribosylglycinamide formyltransferase 1 (EC 2.1.2.2). Genes: SAMN05444372_101362 (A0A1M5FYT7)
  N(1)-(5-phospho-beta-D-ribosyl)glycinamide + (6R)-10-formyltetrahydrofolate = N(2)-formyl-N(1)-(5-phospho-beta-D-ribosyl)glycinamide + (6S)-5,6,7,8-tetrahydrofolate + H(+) [RHEA:15053]

Sub-pathway: N(2)-formyl-N(1)-(5-phospho-D-ribosyl)glycinamide from N(1)-(5-phospho-D-ribosyl)glycinamide (formate route)
Step 1 of 1: phosphoribosylglycinamide formyltransferase 2 (EC 6.3.1.21). Genes: purT (SAMN05444372_109156, A0A1M5MGK6)
  N(1)-(5-phospho-beta-D-ribosyl)glycinamide + formate + ATP = N(2)-formyl-N(1)-(5-phospho-beta-D-ribosyl)glycinamide + ADP + phosphate + H(+) [RHEA:24829]

Sub-pathway: 5-amino-1-(5-phospho-D-ribosyl)imidazole from N(2)-formyl-N(1)-(5-phospho-D-ribosyl)glycinamide
Step 1 of 2: phosphoribosylformylglycinamidine synthase (EC 6.3.5.3). Genes: purL (SAMN05444372_11811, A0A1M5QMY3)
  N(2)-formyl-N(1)-(5-phospho-beta-D-ribosyl)glycinamide + L-glutamine + ATP + H2O = 2-formamido-N(1)-(5-O-phospho-beta-D-ribosyl)acetamidine + L-glutamate + ADP + phosphate + H(+) [RHEA:17129]
Step 2 of 2: phosphoribosylformylglycinamidine cyclo-ligase (EC 6.3.3.1). Genes: SAMN05444372_11212 (A0A1M5P064)
  2-formamido-N(1)-(5-O-phospho-beta-D-ribosyl)acetamidine + ATP = 5-amino-1-(5-phospho-beta-D-ribosyl)imidazole + ADP + phosphate + H(+) [RHEA:23032]

Sub-pathway: 5-amino-1-(5-phospho-D-ribosyl)imidazole-4-carboxylate from 5-amino-1-(5-phospho-D-ribosyl)imidazole (N5-CAIR route)
Step 1 of 2: 5-(carboxyamino)imidazole ribonucleotide synthase (EC 6.3.4.18). Genes: purK (SAMN05444372_10660, A0A1M5JYT5)
  5-amino-1-(5-phospho-beta-D-ribosyl)imidazole + hydrogencarbonate + ATP = 5-carboxyamino-1-(5-phospho-D-ribosyl)imidazole + ADP + phosphate + 2 H(+) [RHEA:19317]
Step 2 of 2: 5-(carboxyamino)imidazole ribonucleotide mutase (EC 5.4.99.18). Genes: purE (SAMN05444372_10656, A0A1M5JY95)
  5-carboxyamino-1-(5-phospho-D-ribosyl)imidazole + H(+) = 5-amino-1-(5-phospho-D-ribosyl)imidazole-4-carboxylate [RHEA:13193]

Sub-pathway: 5-amino-1-(5-phospho-D-ribosyl)imidazole-4-carboxamide from 5-amino-1-(5-phospho-D-ribosyl)imidazole-4-carboxylate
Step 1 of 2: phosphoribosylaminoimidazolesuccinocarboxamide synthase (EC 6.3.2.6). Genes: purC (SAMN05444372_103261, A0A1M5I3K4)
  5-amino-1-(5-phospho-D-ribosyl)imidazole-4-carboxylate + L-aspartate + ATP = (2S)-2-[5-amino-1-(5-phospho-beta-D-ribosyl)imidazole-4-carboxamido]succinate + ADP + phosphate + 2 H(+) [RHEA:22628]
Step 2 of 2: adenylosuccinate lyase (EC 4.3.2.2). Genes: SAMN05444372_1029 (A0A1M5GIE7)
  N(6)-(1,2-dicarboxyethyl)-AMP = fumarate + AMP [RHEA:16853]
  (2S)-2-[5-amino-1-(5-phospho-beta-D-ribosyl)imidazole-4-carboxamido]succinate = 5-amino-1-(5-phospho-beta-D-ribosyl)imidazole-4-carboxamide + fumarate [RHEA:23920]

Sub-pathway: formate from 10-formyl-5,6,7,8-tetrahydrofolate
Step 1 of 1: formyltetrahydrofolate deformylase (EC 3.5.1.10). Genes: purU (SAMN05444372_11221, A0A1M5P1W0)
  (6R)-10-formyltetrahydrofolate + H2O = (6S)-5,6,7,8-tetrahydrofolate + formate + H(+) [RHEA:19833]
